# Protein modification > phosphorylation > protein aspartate phosphatase superfamily > FCP phosphatase families > subcluster B phosphatase

Organism: Carpinus fangiana
Source: MapMan bin assignment (PLAZA 5.0)

Genes assigned to this bin (1):
- Cfa001014

Identifier: 18.4.26.1.1
Parent bin: Protein modification > phosphorylation > protein aspartate phosphatase superfamily > FCP phosphatase families
